Canavanine biosynthesis

Organism: Cannabis sativa
Source: Plant Reactome R-CSC-1119444; GO: amino acid biosynthetic process (GO:0008652)

Inferred computationally, by protein orthology, from the curated rice pathway; names of forms and residue numbers follow that pathway's proteins.

Part of: Amino acid biosynthesis

Steps:

Step 1. O-ureidohomoserine+L-aspartate+ATP->canavaninosuccinate+AMP+diphosphate
O-ureidohomoserine + L-Asp + ATP => canavaninosuccinate + AMP + PPi
Location: cytosol
Catalysed by: Homologues of argininosuccinate synthase (LOC_OS12G13320.1), argininosuccinate synthase activity (EC 6.3.4.5)
Where:
  L-Asp = L-aspartate(1-)
  Homologues of argininosuccinate synthase (LOC_OS12G13320.1) = any of LOC115711280, LOC115699651

Participating genes (2): LOC115699651, LOC115711280